A KEGG organism pathway
Organism: Crassostrea virginica (eastern oyster) (Eukaryotes > Animals > other Protostomes > Mollusks)
Projected from a reference pathway through KEGG orthologs, so not all of it need apply to this organism.

[Interactions and regulation (reference wiring, genes placed by orthology)]
111100641 [PEX1] is linked to 111131127 [PEX6]/111131586 [PEX6] (relation type not given).
111103004 [PEX7]/111104200 [PEX7] is linked to 111135201 [PEX5]/111135419 [PEX5] (relation type not given).
111135201 [PEX5]/111135419 [PEX5] is linked to 111136292 [PEX14] (relation type not given).
111122059 [PEX13] is linked to 111136292 [PEX14] (relation type not given).

[Genes]
111117969: LOW QUALITY PROTEIN: peroxisomal membrane protein PEX16-like [K13335]
111124897: peroxisomal biogenesis factor 19-like [K13337]
111121838: ATP-binding cassette sub-family D member 3-like [K05677; EC 7.6.2.4]
111100641: peroxisome biogenesis factor 1-like isoform X1 [K13338; EC 3.6.4.-]
111131127: peroxisome assembly factor 2-like isoform X1 [K13339; EC 3.6.4.-]
111131586: peroxisome assembly factor 2-like isoform X1 [K13339; EC 3.6.4.-]
111103004: peroxisomal targeting signal 2 receptor-like [K13341]
111104200: peroxisomal targeting signal 2 receptor-like [K13341]
111135201: peroxisomal targeting signal 1 receptor-like isoform X1 [K13342]
111135419: peroxisomal targeting signal 1 receptor-like isoform X1 [K13342]
111136292: peroxisomal membrane protein PEX14-like isoform X1 [K13343]
111122059: probable peroxisomal membrane protein PEX13 [K13344]
111137185: peroxisome assembly protein 12-like [K13345]
111121197: peroxisome biogenesis factor 10-like isoform X1 [K13346; EC 2.3.2.27]
111135891: peroxisome biogenesis factor 2-like [K06664; EC 2.3.2.27, 2.3.2.36]
111135112: peroxisomal membrane protein 2-like [K13347]
111101232: protein sym-1-like isoform X1 [K13348]
111104085: protein Mpv17-like [K13348]
111119684: mpv17-like protein 2 [K13348]
111121199: mpv17-like protein 2 [K13348]
111121789: mpv17-like protein 2 [K13348]
111134378: mpv17-like protein 2 [K13348]
111116984: mpv17-like protein [K13349]
111117722: mpv17-like protein [K13349]
111132580: mpv17-like protein [K13349]
111133041: mpv17-like protein [K13349]
111109290: LOW QUALITY PROTEIN: peroxisomal membrane protein 4-like [K13350]
111128390: LOW QUALITY PROTEIN: peroxisomal membrane protein 11A-like [K13351]
111117608: peroxisomal membrane protein 11C-like [K13353]
111121623: peroxisomal membrane protein PMP34-like isoform X1 [K13354]
111106696: uncharacterized protein LOC111106696 [K12261; EC 4.1.2.63]
111128323: alpha-methylacyl-CoA racemase-like [K01796; EC 5.1.99.4]
111107491: phytanoyl-CoA dioxygenase, peroxisomal-like [K00477; EC 1.14.11.18]
111107492: phytanoyl-CoA dioxygenase, peroxisomal-like [K00477; EC 1.14.11.18]
111108762: phytanoyl-CoA dioxygenase, peroxisomal-like [K00477; EC 1.14.11.18]
111108763: phytanoyl-CoA dioxygenase, peroxisomal-like [K00477; EC 1.14.11.18]
111107112: peroxisomal acyl-coenzyme A oxidase 1-like [K00232; EC 1.3.3.6]
111113840: peroxisomal acyl-coenzyme A oxidase 1-like [K00232; EC 1.3.3.6]
111115085: peroxisomal acyl-coenzyme A oxidase 1-like isoform X1 [K00232; EC 1.3.3.6]
111132545: peroxisomal acyl-coenzyme A oxidase 1-like isoform X1 [K00232; EC 1.3.3.6]
111136066: peroxisomal acyl-coenzyme A oxidase 3-like [K00232; EC 1.3.3.6]
111136438: peroxisomal acyl-coenzyme A oxidase 3-like [K00232; EC 1.3.3.6]
111129331: peroxisomal multifunctional enzyme type 2-like [K12405; EC 1.1.1.-, 4.2.1.107, 4.2.1.119]
111119032: non-specific lipid-transfer protein-like [K08764; EC 2.3.1.176]
111121098: non-specific lipid-transfer protein-like isoform X1 [K08764; EC 2.3.1.176]
111122230: non-specific lipid-transfer protein-like [K08764; EC 2.3.1.176]
111131209: LOW QUALITY PROTEIN: acyl-coenzyme A thioesterase 4-like [K00659; EC 2.3.1.65, 3.1.2.27, 3.1.2.2]
111131381: acyl-coenzyme A amino acid N-acyltransferase 2-like isoform X1 [K00659; EC 2.3.1.65, 3.1.2.27, 3.1.2.2]
111115883: peroxisomal bifunctional enzyme-like [K07514; EC 4.2.1.17, 1.1.1.35, 5.3.3.8]
111113990: 3-ketoacyl-CoA thiolase B, peroxisomal-like [K07513; EC 2.3.1.16]
111115744: 3-ketoacyl-CoA thiolase A, peroxisomal-like [K07513; EC 2.3.1.16]
111115745: 3-ketoacyl-CoA thiolase A, peroxisomal-like isoform X1 [K07513; EC 2.3.1.16]
111122122: peroxisomal 2,4-dienoyl-CoA reductase-like [K13237; EC 1.3.1.124]
111131091: LOW QUALITY PROTEIN: delta(3,5)-Delta(2,4)-dienoyl-CoA isomerase, mitochondrial-like [K12663; EC 5.3.3.21]
111107850: LOW QUALITY PROTEIN: ATP-binding cassette sub-family D member 2-like [K05676; EC 7.6.2.4]
111130560: ATP-binding cassette sub-family D member 4-like isoform X1 [K05678; EC 7.6.2.8]
111130535: LOW QUALITY PROTEIN: very long-chain acyl-CoA synthetase-like [K08746; EC 6.2.1.-, 6.2.1.3]
111131033: very long-chain acyl-CoA synthetase-like [K08746; EC 6.2.1.-, 6.2.1.3]
111121658: long-chain-fatty-acid--CoA ligase 5-like [K01897; EC 6.2.1.3]
111121884: long-chain-fatty-acid--CoA ligase 5-like [K01897; EC 6.2.1.3]
111122309: long-chain-fatty-acid--CoA ligase 5-like isoform X1 [K01897; EC 6.2.1.3]
111123081: acyl-CoA synthetase family member 2, mitochondrial-like [K01897; EC 6.2.1.3]
111123467: acyl-CoA synthetase family member 2, mitochondrial-like [K01897; EC 6.2.1.3]
111123515: acyl-CoA synthetase family member 2, mitochondrial-like [K01897; EC 6.2.1.3]
111135553: long-chain-fatty-acid--CoA ligase 4-like [K01897; EC 6.2.1.3]
111099670: peroxisomal trans-2-enoyl-CoA reductase-like [K07753; EC 1.3.1.38]
111131135: peroxisomal trans-2-enoyl-CoA reductase-like [K07753; EC 1.3.1.38]
111135316: enoyl-CoA delta isomerase 2, mitochondrial-like isoform X1 [K13239; EC 5.3.3.8]
111135976: uncharacterized protein LOC111135976 [K17879; EC 3.6.1.77]
111104691: peroxisomal NADH pyrophosphatase NUDT12-like [K03426; EC 3.6.1.22]
111133726: nucleoside diphosphate-linked moiety X motif 19-like isoform X1 [K13355; EC 3.6.1.77]
111133729: nucleoside diphosphate-linked moiety X motif 19-like [K13355; EC 3.6.1.77]
111135288: nucleoside diphosphate-linked moiety X motif 19-like [K13355; EC 3.6.1.77]
111135289: nucleoside diphosphate-linked moiety X motif 19-like [K13355; EC 3.6.1.77]
111133015: acyl-coenzyme A thioesterase 8-like isoform X1 [K11992; EC 3.1.2.27]
111124704: LOW QUALITY PROTEIN: carnitine O-acetyltransferase-like [K00624; EC 2.3.1.7]
111112801: peroxisomal carnitine O-octanoyltransferase-like [K05940; EC 2.3.1.137]
111113258: peroxisomal carnitine O-octanoyltransferase-like [K05940; EC 2.3.1.137]
111113259: peroxisomal carnitine O-octanoyltransferase-like [K05940; EC 2.3.1.137]
111104136: malonyl-CoA decarboxylase, mitochondrial-like isoform X1 [K01578; EC 4.1.1.9]
111104175: malonyl-CoA decarboxylase, mitochondrial-like isoform X1 [K01578; EC 4.1.1.9]
111130842: dihydroxyacetone phosphate acyltransferase-like [K00649; EC 2.3.1.42]
111104633: alkyldihydroxyacetonephosphate synthase, peroxisomal-like [K00803; EC 2.5.1.26]
111110283: fatty acyl-CoA reductase 1-like [K13356; EC 1.2.1.84]
111111509: LOW QUALITY PROTEIN: fatty acyl-CoA reductase 1-like [K13356; EC 1.2.1.84]
111131850: fatty acyl-CoA reductase 1-like [K13356; EC 1.2.1.84]
111132335: LOW QUALITY PROTEIN: mevalonate kinase-like [K00869; EC 2.7.1.36]
111127753: phosphomevalonate kinase-like [K13273; EC 2.7.4.2]
111131711: phosphomevalonate kinase-like [K13273; EC 2.7.4.2]
111137062: serine--pyruvate aminotransferase-like [K00830; EC 2.6.1.44, 2.6.1.45, 2.6.1.51]
111108560: D-aspartate oxidase-like isoform X1 [K00273; EC 1.4.3.3]
111118058: D-aspartate oxidase-like isoform X1 [K00273; EC 1.4.3.3]
111118059: D-amino-acid oxidase-like [K00273; EC 1.4.3.3]
111118061: D-amino-acid oxidase-like [K00273; EC 1.4.3.3]
111122379: D-aspartate oxidase-like isoform X1 [K00273; EC 1.4.3.3]
111122380: D-amino-acid oxidase-like [K00273; EC 1.4.3.3]
111122381: D-aspartate oxidase-like [K00273; EC 1.4.3.3]
111133449: D-aspartate oxidase-like [K00272; EC 1.4.3.1]
111136234: D-aspartate oxidase-like [K00272; EC 1.4.3.1]
111136235: D-aspartate oxidase-like [K00272; EC 1.4.3.1]
111101916: isocitrate dehydrogenase [NADP] cytoplasmic-like [K00031; EC 1.1.1.42]
111103250: LOW QUALITY PROTEIN: isocitrate dehydrogenase [NADP], mitochondrial-like [K00031; EC 1.1.1.42]
111107606: peroxisomal sarcosine oxidase-like [K00306; EC 1.5.3.1, 1.5.3.7]
111128625: peroxisomal sarcosine oxidase-like [K00306; EC 1.5.3.1, 1.5.3.7]
111130119: peroxisomal sarcosine oxidase-like [K00306; EC 1.5.3.1, 1.5.3.7]
111116092: hydroxymethylglutaryl-CoA lyase, mitochondrial-like [K01640; EC 4.1.3.4]
111134248: LOW QUALITY PROTEIN: catalase-like [K03781; EC 1.11.1.6]
111134249: LOW QUALITY PROTEIN: catalase-like [K03781; EC 1.11.1.6]
111128236: peroxiredoxin-5, mitochondrial-like [K11187; EC 1.11.1.24]
111129097: peroxiredoxin-5, mitochondrial-like [K11187; EC 1.11.1.24]
111129098: peroxiredoxin-5, mitochondrial-like [K11187; EC 1.11.1.24]
111119747: LOW QUALITY PROTEIN: uncharacterized protein LOC111119747 [K04565; EC 1.15.1.1]
111102390: superoxide dismutase [Mn], mitochondrial-like [K04564; EC 1.15.1.1]
111118247: peroxiredoxin-like isoform X1 [K13279; EC 1.11.1.24]
111136538: glutathione S-transferase kappa 1-like [K13299; EC 2.5.1.18]
111136662: glutathione S-transferase kappa 1-like [K13299; EC 2.5.1.18]
111105600: LOW QUALITY PROTEIN: xanthine dehydrogenase/oxidase-like [K00106; EC 1.17.1.4, 1.17.3.2]
111107393: xanthine dehydrogenase/oxidase-like isoform X1 [K00106; EC 1.17.1.4, 1.17.3.2]
111108476: xanthine dehydrogenase/oxidase-like isoform X1 [K00106; EC 1.17.1.4, 1.17.3.2]
111129061: xanthine dehydrogenase/oxidase-like isoform X1 [K00106; EC 1.17.1.4, 1.17.3.2]
111131269: xanthine dehydrogenase/oxidase-like isoform X1 [K00106; EC 1.17.1.4, 1.17.3.2]
111136587: xanthine dehydrogenase-like [K00106; EC 1.17.1.4, 1.17.3.2]
111128239: dehydrogenase/reductase SDR family member 4-like [K11147; EC 1.1.-.-]
111128430: dehydrogenase/reductase SDR family member 4-like [K11147; EC 1.1.-.-]

The pathway described above: Peroxisome - Crassostrea virginica (eastern oyster)
KEGG pathway cvn04146
Class: Cellular Processes > Transport and catabolism
